A KEGG organism pathway
Organism: Polynucleobacter sp. SHI2 (Prokaryotes > Bacteria > Betaproteobacteria > Polynucleobacter)
Projected from a reference pathway through KEGG orthologs, so not all of it need apply to this organism.

[Reaction sequence 1 (genes listed for only part of it)]
(1) D-Erythrose 4-phosphate <=> 4-Phospho-D-erythronate. Reaction R01825. No gene is listed for this step.
(2) 4-Phospho-D-erythronate <=> 2-Oxo-3-hydroxy-4-phosphobutanoate. Reaction R04210. No gene is listed for this step.
(3) 2-Oxo-3-hydroxy-4-phosphobutanoate <=> O-Phospho-4-hydroxy-L-threonine. O-Phospho-4-hydroxy-L-threonine + 2-Oxoglutarate <=> 2-Oxo-3-hydroxy-4-phosphobutanoate + L-Glutamate (R05085, EC 2.6.1.52). Catalysed by phosphoserine aminotransferase: serC-1 (PSHI2_15030).
(4) O-Phospho-4-hydroxy-L-threonine => 2-Amino-3-oxo-4-phosphonooxybutyrate. O-Phospho-4-hydroxy-L-threonine + NAD+ <=> 2-Amino-3-oxo-4-phosphonooxybutyrate + NADH + H+ (R05681, EC 1.1.1.262). Catalysed by 4-hydroxythreonine-4-phosphate dehydrogenase: pdxA (PSHI2_21590).
(5) 2-Amino-3-oxo-4-phosphonooxybutyrate => 3-Amino-2-oxopropyl phosphate. 2-Amino-3-oxo-4-phosphonooxybutyrate <=> 3-Amino-2-oxopropyl phosphate + CO2 (R07406, EC 1.1.1.262). Catalysed by 4-hydroxythreonine-4-phosphate dehydrogenase: pdxA.
(6) 3-Amino-2-oxopropyl phosphate => Pyridoxine phosphate. 3-Amino-2-oxopropyl phosphate + 1-Deoxy-D-xylulose 5-phosphate <=> Pyridoxine phosphate + Orthophosphate + 2 H2O (R05838, EC 2.6.99.2). Catalysed by pyridoxine 5-phosphate synthase: pdxJ (PSHI2_14340).
(7) Pyridoxine phosphate => Pyridoxal phosphate. Pyridoxine phosphate + Oxygen <=> Hydrogen peroxide + Pyridoxal phosphate (R00278, EC 1.4.3.5). Catalysed by pyridoxamine 5'-phosphate oxidase: pdxH (PSHI2_05980).

[Further reactions]
* O-Phospho-4-hydroxy-L-threonine => 4-Hydroxy-L-threonine. O-Phospho-4-hydroxy-L-threonine + H2O <=> 4-Hydroxy-L-threonine + Orthophosphate (R05086, EC 4.2.3.1). Catalysed by threonine synthase: thrC (PSHI2_08540).
* Pyridoxine <=> Pyridoxal. Pyridoxine + Oxygen <=> Pyridoxal + Hydrogen peroxide (R01711, EC 1.4.3.5). Catalysed by pyridoxamine 5'-phosphate oxidase: pdxH.
* Pyridoxamine phosphate => Pyridoxal phosphate. Pyridoxamine phosphate + H2O + Oxygen <=> Pyridoxal phosphate + Ammonia + Hydrogen peroxide (R00277, EC 1.4.3.5). Catalysed by pyridoxamine 5'-phosphate oxidase: pdxH.
* Pyridoxamine <=> Pyridoxal. Pyridoxamine + H2O + Oxygen <=> Pyridoxal + Ammonia + Hydrogen peroxide (R01710, EC 1.4.3.5). Catalysed by pyridoxamine 5'-phosphate oxidase: pdxH.

The pathway described above: Vitamin B6 metabolism - Polynucleobacter sp. SHI2
KEGG pathway poly00750
Class: Metabolism > Metabolism of cofactors and vitamins
